L-valine degradation in Falsihalocynthiibacter arcticus

Class: Amino-acid degradation. Proteins placed by automatic annotation (unreviewed entries).

Member: 3-hydroxyisobutyrate dehydrogenase (EC 1.1.1.31). Genes: RC74_15190 (A0A126V2R4)
  3-hydroxy-2-methylpropanoate + NAD(+) = 2-methyl-3-oxopropanoate + NADH + H(+) [RHEA:17681]
